Organism: Salinadaptatus halalkaliphilus. Proteins placed by automatic annotation (unreviewed entries).

Member: trehalose-phosphatase (EC 3.1.3.12). Genes: otsB (D8Y22_04500, A0A4S3TRA2)
  alpha,alpha-trehalose 6-phosphate + H2O = alpha,alpha-trehalose + phosphate [RHEA:23420]

Pathway: trehalose biosynthesis (glycan biosynthesis) in Salinadaptatus halalkaliphilus.
